Organism: Gloeophyllum trabeum ATCC 11539. Proteins placed by automatic annotation (unreviewed entries).

Member: nitrite reductase [NAD(P)H] (EC 1.7.1.4); nitrite reductase (NADH) (EC 1.7.1.15). Genes: GLOTRDRAFT_45467 (S7RG17)
  NH4(+) + 3 NAD(+) + 2 H2O = nitrite + 3 NADH + 5 H(+) [RHEA:24628]
  NH4(+) + 3 NADP(+) + 2 H2O = nitrite + 3 NADPH + 5 H(+) [RHEA:24632]

Pathway: nitrate reduction (assimilation) (nitrogen metabolism) in Gloeophyllum trabeum ATCC 11539.
